XMP biosynthesis via de novo pathway in Clostridium argentinense CDC 2741

Class: Purine metabolism. Proteins placed by automatic annotation (unreviewed entries).

Sub-pathway: XMP from IMP
Step 1 of 1: IMP dehydrogenase (EC 1.1.1.205). Genes: guaB (U732_3233, A0A0C1U1C5)
  IMP + NAD(+) + H2O = XMP + NADH + H(+) [RHEA:11708]
